Organism: Zea mays Tzi8
Source: MaizeGDB_E2P2_Tzi8 E2P2 pathway table (computationally predicted pathway/genome database)

Steps:
1. 4a-hydroxy-N10-formyltetrahydrofolate => an N10-formyl-7,8-dihydrofolate + H2O (EC 4.2.1.96)
   enzyme: 4a-hydroxytetrahydrobiopterin dehydratase, encoded by Zm00042ab064760, Zm00042ab162740
   follows step 3
2. an N10-formyl-7,8-dihydrofolate + NADH + H+ => an N10-formyltetrahydrofolate + NAD+ (EC 1.5.1.34)
   no enzyme is linked to this step in the database
3. L-phenylalanine + an N10-formyltetrahydrofolate + dioxygen => 4a-hydroxy-N10-formyltetrahydrofolate + L-tyrosine (EC 1.14.16.1)
   no enzyme is linked to this step in the database

Genes (2): Zm00042ab064760, Zm00042ab162740

This is the pathway L-phenylalanine degradation V

Identifier: PWY-7158
Pathway class: L-phenylalanine Degradation
Evidence in the reference record: computational, experimental
References: PMID 20959559

Summary (from the reference record of this pathway):
Phenylalanine hydroxylase (PAH) catalyzes the degradation of phenylalanine to tyrosine. The enzyme was reported in human, animal and some microbes. Deficiency of PAH in human is related to the metabolic disorder phenylketonuria. It is only very recent, through a phylogenetic and biochemical study, PAH was shown to present in nonflowering plants [PMID 20959559]. Still, there is no evidence for its presence in flowering plants [PMID 20959559, 18245455]. The cofactor for human PAH is tetrahydrobiopterin [PMID 10727395] which however does not exist in plants. In vitro assay of recombinant PAH from chlamydomonas or moss showed highest enzyme activity with 10-formyltetrahydrofolate. Thus 10-formyltetrahydrofolate is very likely to be the in vivo cofactor in plants [PMID 20959559]. PAH reaction converts the cofactor 10-formyltetrahydrofolate to 10-formyltetrahydrofolate-4a-carbinolamine which needs to be recycled back to 10-formyltetrahydrofolate. Similar to the human pathway (see L-phenylalanine degradation I (aerobic)), the cofactor regeneration in plants needs pterin-4a-carbinolamine dehydratase (PCD) and q-dihydropterin reductase (qDHPR). Plant PCD has been identified [18245455], but qDHPR remains to be unknown in plants. The qDHPR reaction seems unlikely to be mediated by dihydrofolate reductase (DHFR, EC 1.5.1.3) because PAH and PCD are both plastidial yet DHFR is in mitochondria [PMID 21275646].
